Organism: Bucorvus abyssinicus. Proteins placed by automatic annotation (unreviewed entries).

Sub-pathway: nicotinamide D-ribonucleotide from 5-phospho-alpha-D-ribose 1-diphosphate and nicotinamide
Step 1 of 1: nicotinamide phosphoribosyltransferase (EC 2.4.2.12). Genes: Nampt (BUCABY_R05069, A0A7K4YS93)
  beta-nicotinamide D-ribonucleotide + diphosphate = 5-phospho-alpha-D-ribose 1-diphosphate + nicotinamide + H(+) [RHEA:16149]

Sub-pathway: nicotinate D-ribonucleotide from nicotinate
Step 1 of 1: nicotinate phosphoribosyltransferase (EC 6.3.4.21). Genes: Naprt (BUCABY_R00157, A0A7K4YM32)
  5-phospho-alpha-D-ribose 1-diphosphate + nicotinate + ATP + H2O = nicotinate beta-D-ribonucleotide + ADP + phosphate + diphosphate [RHEA:36163]

Sub-pathway: deamido-NAD(+) from nicotinate D-ribonucleotide
Step 1 of 1: nicotinate-nucleotide adenylyltransferase (EC 2.7.7.18); nicotinamide-nucleotide adenylyltransferase (EC 2.7.7.1). Genes: Nmnat2 (BUCABY_R05609, A0A7K4YHH4), Nmnat1 (BUCABY_R03063, A0A7K4YKZ5), Nmnat3 (BUCABY_R10499, A0A7K4YR99)
  nicotinate beta-D-ribonucleotide + ATP + H(+) = deamido-NAD(+) + diphosphate [RHEA:22860]
  beta-nicotinamide D-ribonucleotide + ATP + H(+) = diphosphate + NAD(+) [RHEA:21360]

Sub-pathway: NAD(+) from deamido-NAD(+) (L-Gln route)
Step 1 of 1: NAD(+) synthase (glutamine-hydrolyzing) (EC 6.3.5.1). Genes: Nadsyn1 (BUCABY_R00268, A0A7K4Y5Y3)
  deamido-NAD(+) + L-glutamine + ATP + H2O = L-glutamate + AMP + diphosphate + NAD(+) + H(+) [RHEA:24384]

Pathway: NAD(+) biosynthesis (cofactor biosynthesis) in Bucorvus abyssinicus.
